Menaquinone biosynthesis in Sphingopyxis witflariensis

Class: Quinol/quinone metabolism. Proteins placed by automatic annotation (unreviewed entries).

Sub-pathway: menaquinol from 1,4-dihydroxy-2-naphthoate
Step 2 of 2: demethylmenaquinone methyltransferase (EC 2.1.1.163); 2-methoxy-6-polyprenyl-1,4-benzoquinol methylase (EC 2.1.1.201). Genes: ubiE (CDQ91_07170, A0A246JYK5)
  a 2-demethylmenaquinol + S-adenosyl-L-methionine = a menaquinol + S-adenosyl-L-homocysteine + H(+) [RHEA:42640]
  a 2-methoxy-6-(all-trans-polyprenyl)benzene-1,4-diol + S-adenosyl-L-methionine = a 5-methoxy-2-methyl-3-(all-trans-polyprenyl)benzene-1,4-diol + S-adenosyl-L-homocysteine + H(+) [RHEA:28286]
